Carbohydrate-active enzymes of one genome, by CAZy family (locus or protein name [GenBank protein]).
Glycoside Hydrolases (GH) in 15 proteins; GlycosylTransferases (GT) in 22 proteins; Carbohydrate Esterases (CE) in 1 proteins; Carbohydrate-Binding Modules (CBM) in 8 proteins

GH3 (1): I6H62_03800 (NagZ) (fragment) [QQB06297.1]
GH13 (3): I6H62_08590 [QQB06736.1]; I6H62_09460 [QQB05201.1]; I6H62_07525 (TreC) [QQB04850.1]
GH20 (1): I6H62_02865 [QQB06121.1]
GH73 (2): I6H62_04710 [QQB06468.1]; I6H62_11245 [QQB05517.1]
GHnc (3): I6H62_00525 [QQB05675.1]; I6H62_10970 [QQB05469.1]; I6H62_07880 [QQB04914.1]
GHnc+CBM50+CBM50 (1): I6H62_02895 [QQB06127.1]
GT2 (5): I6H62_11300 [QQB05528.1]; I6H62_11270 [QQB05522.1]; I6H62_11440 (PgaC) [QQB05555.1]; I6H62_11375 [QQB05543.1]; I6H62_00840 [QQB05737.1]
GT4 (7): I6H62_11410 [QQB05549.1]; I6H62_11290 [QQB05526.1]; I6H62_11340 [QQB05536.1]; I6H62_11365 [QQB05541.1]; I6H62_11400 [QQB05547.1]; I6H62_11330 [QQB05534.1]; I6H62_02350 (BshA) [QQB06021.1]
GT5 (1): I6H62_00495 [QQB05669.1]
GT26 (1): I6H62_11260 [QQB05520.1]
GT28 (2): I6H62_02145 [QQB05984.1]; I6H62_11170 [QQB05502.1]
GT35 (1): I6H62_00500 [QQB05670.1]
GT51 (3): I6H62_02310 [QQB06013.1]; I6H62_05485 [QQB06575.1]; I6H62_04400 [QQB06408.1]
GT119 (2): I6H62_00185 [QQB05612.1]; I6H62_06380 [QQB04649.1]
CE4 (1): I6H62_11450 (IcaB) [QQB05557.1]
CBM48+GH13 (2): I6H62_00480 (GlgB) [QQB05666.1]; I6H62_00475 (PulA) [QQB05665.1]
CBM50 (1): I6H62_02540 [QQB06059.1]
CBM50+CBM50 (1): I6H62_10445 [QQB05373.1]
CBM50+CBM50+CBM50 (1): I6H62_06780 [QQB04725.1]
CBM50+CBM50+GHnc (2): I6H62_06435 [QQB04659.1]; I6H62_06430 [QQB04658.1]

Name of this entry: Macrococcoides caseolyticum FDAARGOS_1005.